A KEGG organism pathway
Organism: Thauera chlorobenzoica (Prokaryotes > Bacteria > Betaproteobacteria > Thauera)
Genes are placed on KEGG's reference pathway by orthology. The organism may not use every step.

Reaction sequence 1:
1. Phosphatidate => CDP-diacylglycerol. CTP + Phosphatidate <=> Diphosphate + CDP-diacylglycerol (R01799, EC 2.7.7.41). Catalysed by phosphatidate cytidylyltransferase: Tchl_2767.
2. CDP-diacylglycerol => Phosphatidylserine. CDP-diacylglycerol + L-Serine <=> CMP + Phosphatidylserine (R01800, EC 2.7.8.8). Catalysed by CDP-diacylglycerol---serine O-phosphatidyltransferase: Tchl_1956.
3. Phosphatidylserine => Phosphatidylethanolamine. Phosphatidylserine <=> Phosphatidylethanolamine + CO2 (R02055, EC 4.1.1.65). Catalysed by phosphatidylserine decarboxylase: Tchl_0462.

Further reactions:
1,2-Diacyl-sn-glycerol => Phosphatidate. ATP + 1,2-Diacyl-sn-glycerol <=> ADP + Phosphatidate (R02240, EC 2.7.1.107). Catalysed by diacylglycerol kinase (ATP): Tchl_2504.
Phosphatidylcholine => 1-Acyl-sn-glycero-3-phosphocholine. Phosphatidylcholine + H2O <=> 1-Acyl-sn-glycero-3-phosphocholine + Fatty acid (R01315, EC 3.1.1.4). Catalysed by phospholipase A1/A2: Tchl_2889.
Phosphatidylcholine => 2-Acyl-sn-glycero-3-phosphocholine. Phosphatidylcholine + H2O <=> 2-Acyl-sn-glycero-3-phosphocholine + Fatty acid (R01316, EC 3.1.1.32). Catalysed by phospholipase A1/A2: Tchl_2889.
sn-Glycero-3-phosphocholine => sn-Glycerol 3-phosphate + Choline. sn-Glycero-3-phosphocholine + H2O <=> Choline + sn-Glycerol 3-phosphate (R01030, EC 3.1.4.46). Catalysed by glycerophosphoryl diester phosphodiesterase: Tchl_2982.
sn-Glycerol 3-phosphate <=> Glycerone phosphate. sn-Glycerol 3-phosphate + NAD+ <=> Glycerone phosphate + NADH + H+ (R00842, EC 1.1.1.94). Catalysed by glycerol-3-phosphate dehydrogenase (NAD(P)+): Tchl_3321.
1-Acyl-sn-glycerol 3-phosphate => Phosphatidate. Phosphatidate + CoA <=> 1-Acyl-sn-glycerol 3-phosphate + Acyl-CoA (R02241, EC 2.3.1.51). Catalysed by 1-acyl-sn-glycerol-3-phosphate acyltransferase: Tchl_0607, Tchl_0843.
sn-Glycerol 3-phosphate <=> Glycerone phosphate. sn-Glycerol 3-phosphate + NADP+ <=> Glycerone phosphate + NADPH + H+ (R00844, EC 1.1.1.94). Catalysed by glycerol-3-phosphate dehydrogenase (NAD(P)+): Tchl_3321.
sn-Glycerol 3-phosphate <=> Glycerone phosphate. sn-Glycerol 3-phosphate + FAD <=> Glycerone phosphate + FADH2 (R00848, EC 1.1.5.3). Catalysed by glycerol-3-phosphate dehydrogenase subunit C: Tchl_3268.
sn-Glycerol 3-phosphate => 1-Acyl-sn-glycerol 3-phosphate. Acyl phosphate + sn-Glycerol 3-phosphate <=> 1-Acyl-sn-glycerol 3-phosphate + Orthophosphate (R12241, EC 2.3.1.275). Catalysed by acyl phosphate:glycerol-3-phosphate acyltransferase: Tchl_2005.
Phosphatidylserine => 2-Acyl-sn-glycero-3-phosphoserine. Phosphatidylserine + H2O <=> 2-Acyl-sn-glycero-3-phosphoserine + Fatty acid (R04034, EC 3.1.1.32). Catalysed by phospholipase A1/A2: Tchl_2889.
Phosphatidylethanolamine => 1-Acyl-sn-glycero-3-phosphoethanolamine. Phosphatidylethanolamine + H2O <=> 1-Acyl-sn-glycero-3-phosphoethanolamine + Fatty acid (R02053, EC 3.1.1.4). Catalysed by phospholipase A1/A2: Tchl_2889.
sn-Glycero-3-phosphoethanolamine => Ethanolamine + sn-Glycerol 3-phosphate. sn-Glycero-3-phosphoethanolamine + H2O <=> Ethanolamine + sn-Glycerol 3-phosphate (R01470, EC 3.1.4.46). Catalysed by glycerophosphoryl diester phosphodiesterase: Tchl_2982.
Phosphatidylethanolamine => 2-Acyl-sn-glycero-3-phosphoethanolamine. Phosphatidylethanolamine + H2O <=> 2-Acyl-sn-glycero-3-phosphoethanolamine + Fatty acid (R02054, EC 3.1.1.32). Catalysed by phospholipase A1/A2: Tchl_2889.
CDP-diacylglycerol => Phosphatidylglycerophosphate. CDP-diacylglycerol + sn-Glycerol 3-phosphate <=> CMP + Phosphatidylglycerophosphate (R01801, EC 2.7.8.5). Catalysed by CDP-diacylglycerol---glycerol-3-phosphate 3-phosphatidyltransferase: Tchl_2420.
Phosphatidylglycerophosphate => Phosphatidylglycerol. Phosphatidylglycerophosphate + H2O <=> Phosphatidylglycerol + Orthophosphate (R02029, EC 3.1.3.27). Catalysed by phosphatidylglycerophosphatase A: Tchl_1536.
Phosphatidylglycerol => Cardiolipin. 2 Phosphatidylglycerol <=> Cardiolipin + Glycerol (R07390, EC 2.7.8.-). Catalysed by cardiolipin synthase A/B: Tchl_0552.

Compounds on the reference map, across all species:
Acyl-CoA; L-Serine; Acetaldehyde; sn-Glycerol 3-phosphate; Glycerone phosphate; Choline; Phosphatidylcholine; Ethanolamine; CDP-diacylglycerol; CDP-choline; Phosphatidylglycerol; Ethanolamine phosphate; Phosphatidylethanolamine; Phosphatidate; CDP-glycerol; CDP-ethanolamine; Choline phosphate; sn-Glycerol 1-phosphate; 1,2-Diacyl-sn-glycerol; sn-Glycero-3-phosphocholine; 1-Acyl-sn-glycerol 3-phosphate; 1-Phosphatidyl-D-myo-inositol; N-Methylethanolamine phosphate; sn-Glycero-3-phosphoethanolamine; Phosphatidyl-N-methylethanolamine; Acetylcholine; Phosphatidylserine; Acylglycerone phosphate; 1-Acylglycerophosphoinositol; L-Serine-phosphoethanolamine; Phosphatidylglycerophosphate; 2-Acyl-sn-glycerol 3-phosphate; 1-Acyl-sn-glycero-3-phosphocholine; 2-Acyl-sn-glycero-3-phosphocholine; Phosphatidyl-N-dimethylethanolamine; 1-Acyl-sn-glycero-3-phosphoethanolamine; 3-(O-Geranylgeranyl)-sn-glycerol 1-phosphate; 2,3-Bis-(O-geranylgeranyl)-sn-glycerol 1-phosphate; 2-Acyl-sn-glycero-3-phosphoethanolamine; 2-Acyl-sn-glycero-3-phosphoserine; Aminoacyl-phosphatidylglycerol; Cardiolipin; Triethanolamine; Diethanolamine; Phosphodimethylethanolamine; CDP-2,3-bis-(O-geranylgeranyl)-sn-glycerol; 1-Acyl-sn-glycero-3-phosphoserine; 1-Acyl-sn-glycero-3-phosphoglycerol; Monolysocardiolipin; Diacylglycerylhomoserine; Diacylglyceryl-N,N,N-trimethylhomoserine; 2,3-Bis-(O-geranylgeranyl)-sn-glycero-1-phospho-L-serine; 2,3-Bis-(O-phytanyl)-sn-glycerol 1-phosphate; Heptaprenylglyceryl phosphate; Heptaprenylglycerol; Diacetylheptaprenylglycerol

The pathway described above: Glycerophospholipid metabolism - Thauera chlorobenzoica
KEGG pathway tcl00564
Class: Metabolism > Lipid metabolism

Modules complete in this genome:
Phosphatidylethanolamine (PE) biosynthesis, PA => PS => PE (M00093)

Related pathways:
Glycolysis / Gluconeogenesis; Glycine, serine and threonine metabolism; Glycerolipid metabolism; Inositol phosphate metabolism; Ether lipid metabolism; Pyruvate metabolism
